A KEGG organism pathway
Organism: Caulobacter segnis (Prokaryotes > Bacteria > Alphaproteobacteria > Caulobacter)
Derived from the reference map by orthology, which does not show that the pathway is active here.

## Reactions
* 2,5-Dioxopentanoate => 2-Oxoglutarate. 2,5-Dioxopentanoate + NADP+ + H2O <=> 2-Oxoglutarate + NADPH + H+ (R00264, EC 1.2.1.26). Catalysed by 2,5-dioxopentanoate dehydrogenase: Cseg_0982.
* D-Ornithine <=> 5-Amino-2-oxopentanoic acid. D-Ornithine + 2-Oxo acid <=> 5-Amino-2-oxopentanoic acid + D-Amino acid (R02459, EC 2.6.1.21). Catalysed by D-alanine transaminase: Cseg_1985.
* D-Arginine <=> 5-Guanidino-2-oxopentanoate. D-Arginine + 2-Oxo acid <=> 5-Guanidino-2-oxopentanoate + D-Amino acid (R02924, EC 2.6.1.21). Catalysed by D-alanine transaminase: Cseg_1985.
* L-Arginine <=> D-Arginine (R00567, EC 5.1.1.10). Catalysed by amino-acid racemase: Cseg_0644.
* L-Alanine <=> D-Alanine (R00401, EC 5.1.1.1). Catalysed by alanine racemase: Cseg_2315.
* D-Alanine <=> Pyruvate. D-Alanine + 2-Oxoglutarate <=> Pyruvate + D-Glutamate (R01148, EC 2.6.1.21). Catalysed by D-alanine transaminase: Cseg_1985.
* D-Alanine => D-Alanyl-D-alanine. ATP + 2 D-Alanine <=> ADP + Orthophosphate + D-Alanyl-D-alanine (R01150, EC 6.3.2.4). Catalysed by D-alanine-D-alanine ligase: Cseg_1146.
* D-Alanine <=> Pyruvate. D-Amino acid + Pyruvate <=> 2-Oxo acid + D-Alanine (R01344, EC 2.6.1.21). Catalysed by D-alanine transaminase: Cseg_1985.
* L-Aspartate <=> D-Aspartate (R00491, EC 5.1.1.13). Catalysed by aspartate racemase: Cseg_1394.
* L-Glutamine <=> D-Glutamine (R00579, EC 5.1.1.10). Catalysed by amino-acid racemase: Cseg_0644.
* D-Glutamine => D-Glutamate. D-Glutamine + H2O <=> D-Glutamate + Ammonia (R01579, EC 3.5.1.2). Catalysed by glutaminase: Cseg_3881; phosphoribosylformylglycinamidine synthase subunit PurQ / glutaminase: Cseg_1211.
* D-Glutamate => UDP-N-acetylmuramoyl-L-alanyl-D-glutamate. ATP + UDP-N-acetylmuramoyl-L-alanine + D-Glutamate <=> ADP + Orthophosphate + UDP-N-acetylmuramoyl-L-alanyl-D-glutamate (R02783, EC 6.3.2.9). Catalysed by UDP-N-acetylmuramoylalanine--D-glutamate ligase: Cseg_1132.
* N-Acetyl-D-glutamate <=> N-Acetyl-L-glutamate (R13097, EC 5.1.1.25). Catalysed by L-Ala-D/L-Glu epimerase / N-acetyl-D-glutamate racemase: Cseg_0847.
* L-Glutamate <=> D-Glutamate (R00260, EC 5.1.1.3). Catalysed by glutamate racemase: Cseg_4212.
* L-Serine <=> D-Serine (R00589, EC 5.1.1.10). Catalysed by amino-acid racemase: Cseg_0644.
* L-Ornithine <=> D-Ornithine (R00672, EC 5.1.1.10). Catalysed by amino-acid racemase: Cseg_0644.
* D-Phenylalanine <=> Phenylpyruvate. D-Phenylalanine + 2-Oxoglutarate <=> Phenylpyruvate + D-Glutamate (R01582, EC 2.6.1.21). Catalysed by D-alanine transaminase: Cseg_1985.
* L-Cysteine <=> D-Cysteine (R00903, EC 5.1.1.10). Catalysed by amino-acid racemase: Cseg_0644.
* LL-2,6-Diaminoheptanedioate <=> meso-2,6-Diaminoheptanedioate (R02735, EC 5.1.1.7). Catalysed by diaminopimelate epimerase: Cseg_4195.
* meso-2,6-Diaminoheptanedioate => L-Lysine. meso-2,6-Diaminoheptanedioate <=> L-Lysine + CO2 (R00451, EC 4.1.1.20). Catalysed by diaminopimelate decarboxylase: Cseg_2864.
* L-Lysine <=> D-Lysine (R00460, EC 5.1.1.10). Catalysed by amino-acid racemase: Cseg_0644.
* D-Lysine => 6-Amino-2-oxohexanoate. D-Lysine + 2-Oxo acid <=> 6-Amino-2-oxohexanoate + D-Amino acid (R02851, EC 2.6.1.21). Catalysed by D-alanine transaminase: Cseg_1985.

This pathway is D-Amino acid metabolism - Caulobacter segnis.
KEGG pathway cse00470
Class: Metabolism > Metabolism of other amino acids
